Biosynthesis of unsaturated fatty acids - Chloracidobacterium validum
KEGG pathway cvl01040
Organism: Chloracidobacterium validum (Prokaryotes > Bacteria > Acidobacteriota > Chloracidobacterium)
The steps and any description are KEGG's general ones. This genome's genes are matched to them by orthology.
Class: Metabolism > Lipid metabolism

[Reactions]
* Palmitoyl-CoA => Hexadecanoic acid. Palmitoyl-CoA + H2O <=> CoA + Hexadecanoic acid (R01274, EC 3.1.2.2, 3.1.2.-). Catalysed by acyl-CoA thioesterase I: J8C06_04275; acyl-CoA thioesterase: J8C06_12060.
